Glycerol degradation via glycerol kinase pathway in Meiothermus ruber DSM 1279

Class: Polyol metabolism. Proteins placed by automatic annotation (unreviewed entries).

Sub-pathway: sn-glycerol 3-phosphate from glycerol
Step 1 of 1: glycerol kinase (EC 2.7.1.30). Genes: glpK (Mrub_0437, A0A806DH11)
  glycerol + ATP = sn-glycerol 3-phosphate + ADP + H(+) [RHEA:21644]
